Thiamine diphosphate biosynthesis in Hymenobacter nivis

Class: Cofactor biosynthesis. Proteins placed by automatic annotation (unreviewed entries).

Sub-pathway: thiamine phosphate from 4-amino-2-methyl-5-diphosphomethylpyrimidine and 4-methyl-5-(2-phosphoethyl)-thiazole
Step 1 of 1: thiamine phosphate synthase (EC 2.5.1.3). Genes: thiE (EAH73_17410, A0A502GNT2)
  4-methyl-5-(2-phosphooxyethyl)-thiazole + 4-amino-2-methyl-5-(diphosphooxymethyl)pyrimidine + H(+) = thiamine phosphate + diphosphate [RHEA:22328]
  2-[(2R,5Z)-2-carboxy-4-methylthiazol-5(2H)-ylidene]ethyl phosphate + 4-amino-2-methyl-5-(diphosphooxymethyl)pyrimidine + 2 H(+) = thiamine phosphate + CO2 + diphosphate [RHEA:47844]
  2-(2-carboxy-4-methylthiazol-5-yl)ethyl phosphate + 4-amino-2-methyl-5-(diphosphooxymethyl)pyrimidine + 2 H(+) = thiamine phosphate + CO2 + diphosphate [RHEA:47848]
Step 1 of 1: thiamine phosphate synthase (EC 2.5.1.3). Genes: thiE (DDQ68_16255, A0A2Z3GP48)
  2-(2-carboxy-4-methylthiazol-5-yl)ethyl phosphate + 4-amino-2-methyl-5-(diphosphooxymethyl)pyrimidine + 2 H(+) = thiamine phosphate + CO2 + diphosphate [RHEA:47848]
  4-methyl-5-(2-phosphooxyethyl)-thiazole + 4-amino-2-methyl-5-(diphosphooxymethyl)pyrimidine + H(+) = thiamine phosphate + diphosphate [RHEA:22328]
  2-[(2R,5Z)-2-carboxy-4-methylthiazol-5(2H)-ylidene]ethyl phosphate + 4-amino-2-methyl-5-(diphosphooxymethyl)pyrimidine + 2 H(+) = thiamine phosphate + CO2 + diphosphate [RHEA:47844]

Sub-pathway: thiamine diphosphate from thiamine phosphate
Step 1 of 1: thiamine-phosphate kinase (EC 2.7.4.16). Genes: thiL (DDQ68_08070, A0A2Z3GVK8), thiL (EAH73_08850, A0A502GY99)
  thiamine phosphate + ATP = thiamine diphosphate + ADP [RHEA:15913]

Not placed at a step:
Member: phosphomethylpyrimidine synthase (EC 4.1.99.17). Genes: thiC (DDQ68_16245, A0A2Z3GJ67), thiC (EAH73_17420, A0A502GMV9)
  5-amino-1-(5-phospho-beta-D-ribosyl)imidazole + S-adenosyl-L-methionine = 4-amino-2-methyl-5-(phosphooxymethyl)pyrimidine + CO + 5'-deoxyadenosine + formate + L-methionine + 3 H(+) [RHEA:24840]
Member: thiazole synthase (EC 2.8.1.10). Genes: thiG (DDQ68_16260, A0A2Z3GQ17), thiG (EAH73_17405, A0A502GNH4)
  [ThiS sulfur-carrier protein]-C-terminal-Gly-aminoethanethioate + 2-iminoacetate + 1-deoxy-D-xylulose 5-phosphate = [ThiS sulfur-carrier protein]-C-terminal Gly-Gly + 2-[(2R,5Z)-2-carboxy-4-methylthiazol-5(2H)-ylidene]ethyl phosphate + 2 H2O + H(+) [RHEA:26297]
